Organism: Babjeviella inositovora NRRL Y-12698. Proteins placed by automatic annotation (unreviewed entries).

Other members. Genes: BABINDRAFT_66115 (A0A1E3QK42)

Pathway: biotin biosynthesis (cofactor biosynthesis) in Babjeviella inositovora NRRL Y-12698.
